Carbohydrate-active enzymes of one genome, by CAZy family (locus or protein name [GenBank protein]).
Glycoside Hydrolases (GH) in 12 proteins; GlycosylTransferases (GT) in 24 proteins; Carbohydrate-Binding Modules (CBM) in 3 proteins

GH13
  Thermo_01773 [QRF76256.1]
  Thermo_01772 (Trez_4) [QRF76255.1]
  Thermo_01768 (Trez_1) [QRF76251.1]
GH15
  Thermo_00203 [QRF74715.1]
  Thermo_01767 [QRF76250.1]
  Thermo_00692 [QRF75198.1]
GH31
  Thermo_01348 (XylS) [QRF75841.1]
  Thermo_01354 (MalA) [QRF75847.1]
GH176
  Thermo_00584 (fragment) [QRF75091.1]
GT2
  Thermo_01921 [QRF76399.1]
  Thermo_01433 (fragment) [QRF75924.1]
  Thermo_01437 (Agle_1) [QRF75928.1]
  Thermo_00488 [QRF74995.1]
  Thermo_00522 (Agld_1) [QRF75029.1]
  Thermo_00473 [QRF74980.1]
  Thermo_01260 (AglI) [QRF75754.1]
  Thermo_00486 [QRF74993.1]
  Thermo_00493 [QRF75000.1]
  Thermo_01334 (Aglj_1) [QRF75827.1]
  Thermo_00545 [QRF75052.1]
  Thermo_00620 (fragment) [QRF75127.1]
GT4
  Thermo_00526 [QRF75033.1]
  Thermo_00030 (Tret_1) [QRF74549.1]
  Thermo_00487 [QRF74994.1]
  Thermo_00477 [QRF74984.1]
  Thermo_00478 [QRF74985.1]
  Thermo_00524 [QRF75031.1]
  Thermo_00494 [QRF75001.1]
  Thermo_00527 [QRF75034.1]
  Thermo_00533 [QRF75040.1]
GT20
  Thermo_01543 [QRF76032.1]
GT66
  Thermo_00437 (AglB) [QRF74944.1]
GTnc
  Thermo_00420 [QRF74927.1]
CBM48+GH13
  Thermo_01770 (Trez_3) [QRF76253.1]
  Thermo_01774 (Trez_5) [QRF76257.1]
  Thermo_01769 (Trez_2) [QRF76252.1]

Name of this entry: Thermoplasmatales archaeon B_DKE.